MapMan bin: RNA processing > mRNA silencing
Species: Amborella trichopoda
Database: MapMan bin assignment (PLAZA 5.0)
Identifier: 16.9
Parent bin: RNA processing
Child terms with annotated genes: RNA processing > mRNA silencing > transacting siRNA pathway (6); RNA processing > mRNA silencing > miRNA pathway (16); RNA processing > mRNA silencing > miRNA/siRNA methyltransferase (HEN1) (1)

RNA processing > mRNA silencing > transacting siRNA pathway (6):
ATR0037G070, ATR0629G135, ATR0665G425, ATR0697G034, ATR1120G049, ATR1120G112

RNA processing > mRNA silencing > miRNA pathway (16):
ATR0006G091 ATR0068G053 ATR0083G035 ATR0559G259 ATR0579G118 ATR0618G249 ATR0618G315 ATR0661G011 ATR0661G093 ATR0665G622 ATR0723G093 ATR0730G184 ATR0752G127 ATR0757G205 ATR0767G065 ATR0807G123

RNA processing > mRNA silencing > miRNA/siRNA methyltransferase (HEN1) (1):
- ATR1098G117
